Glycolysis in Allofrancisella guangzhouensis 08HL01032

Genome GCF_000815225.1 (Gammaproteobacteria); 10 of 18 orthologous groups present.

- Glk, Glucokinase (COG0837; EC 2.7.1.2): SD28_RS07565 (WP_039125590.1, 340 aa)
- Pgi, Glucose-6-phosphate isomerase (COG0166; EC 5.3.1.9): SD28_RS06180 (WP_039125122.1, 537 aa)
- RbsK, 6-phosphofructokinase, ribokinase family (COG0524; EC 2.7.1.11): SD28_RS03890 (WP_039124286.1, 370 aa), SD28_RS05220 (WP_039124801.1, 314 aa)
- Fba, Fructose bisphosphate aldolase, class II (COG0191; EC 4.1.2.13): SD28_RS06085 (WP_039125097.1, 354 aa)
- TpiA, Triosephosphate isomerase (COG0149; EC 5.3.1.1): SD28_RS00835 (WP_039123161.1, 253 aa)
- GapA, Glyceraldehyde-3-phosphate dehydrogenase (COG0057; EC 1.2.1.12): SD28_RS06070 (WP_039125091.1, 333 aa)
- Pgk, 3-phosphoglycerate kinase (COG0126; EC 2.7.2.3): SD28_RS06075 (WP_039125093.1, 395 aa)
- GpmI, Phosphoglycerate mutase, BPG-independent (COG0696; EC 5.4.2.12): SD28_RS06260 (WP_039125149.1, 512 aa)
- Eno, Enolase (COG0148; EC 4.2.1.11): SD28_RS03510 (WP_039124143.1, 452 aa)
- PykF, Pyruvate kinase (COG0469; EC 2.7.1.40): SD28_RS06080 (WP_039125095.1, 478 aa)
Not found in this genome: Hxk (COG5026), OxdD (COG2140), PfkA (COG0205), Pfk2 (COG4809), Fba1 (COG3588), FbaB (COG1830), GpmA (COG0588), ApgM (COG3635)
